Biotin biosynthesis in Halonotius pteroides

Class: Cofactor biosynthesis. Proteins placed by automatic annotation (unreviewed entries).

Sub-pathway: biotin from 7,8-diaminononanoate
Step 2 of 2: biotin synthase (EC 2.8.1.6). Genes: bioB (DP106_11415, A0A3A6QLI0)
  (4R,5S)-dethiobiotin + (sulfur carrier)-SH + 2 reduced [2Fe-2S]-[ferredoxin] + 2 S-adenosyl-L-methionine = (sulfur carrier)-H + biotin + 2 5'-deoxyadenosine + 2 L-methionine + 2 oxidized [2Fe-2S]-[ferredoxin] [RHEA:22060]
